Protein lipoylation via exogenous pathway in Catellicoccus marimammalium M35/04/3

Class: Protein modification. Proteins placed by automatic annotation (unreviewed entries).

Sub-pathway: protein N(6)-(lipoyl)lysine from lipoate
Step 1 of 2: lipoate--protein ligase (EC 6.3.1.20). Genes: C683_0548 (K8ZPP9)
  L-lysyl-[lipoyl-carrier protein] + (R)-lipoate + ATP = N(6)-[(R)-lipoyl]-L-lysyl-[lipoyl-carrier protein] + AMP + diphosphate + H(+) [RHEA:49288]
